L-threonine biosynthesis in Coraliomargarita akajimensis DSM 45221

Class: Amino-acid biosynthesis. Proteins placed by automatic annotation (unreviewed entries).

Sub-pathway: L-threonine from L-aspartate
Step 1 of 5: aspartate kinase (EC 2.7.2.4). Genes: Caka_2605 (D5EPB1)
  L-aspartate + ATP = 4-phospho-L-aspartate + ADP [RHEA:23776]
Step 2 of 5: aspartate-semialdehyde dehydrogenase (EC 1.2.1.11). Genes: asd (Caka_0880, D5EQD4)
  L-aspartate 4-semialdehyde + phosphate + NADP(+) = 4-phospho-L-aspartate + NADPH + H(+) [RHEA:24284]
Step 4 of 5: homoserine kinase (EC 2.7.1.39). Genes: thrB (Caka_0169, D5ELM1)
  L-homoserine + ATP = O-phospho-L-homoserine + ADP + H(+) [RHEA:13985]
Step 5 of 5: threonine synthase (EC 4.2.3.1). Genes: Caka_2607 (D5EPB3)
  O-phospho-L-homoserine + H2O = L-threonine + phosphate [RHEA:10840]

Not placed at a step:
Other members. Genes: Caka_2602 (D5EPA8)
